FMN biosynthesis in Cryobacterium psychrophilum

Class: Cofactor biosynthesis. Proteins placed by automatic annotation (unreviewed entries).

Sub-pathway: FMN from riboflavin (ATP route)
Step 1 of 1: riboflavin kinase (EC 2.7.1.26); FAD synthase (EC 2.7.7.2). Genes: E3T53_06600 (A0A4Y8KRL3)
  riboflavin + ATP = FMN + ADP + H(+) [RHEA:14357]
  FMN + ATP + H(+) = FAD + diphosphate [RHEA:17237]
